UMP biosynthesis via salvage pathway in Borreliella japonica

Class: Pyrimidine metabolism. Proteins placed by automatic annotation (unreviewed entries).

Sub-pathway: UMP from uridine
Step 1 of 1: uridine/cytidine kinase (EC 2.7.1.48). Genes: udk (SAMN02983004_00834, A0A1G4PY98)
  uridine + ATP = UMP + ADP + H(+) [RHEA:16825]
  cytidine + ATP = CMP + ADP + H(+) [RHEA:24674]
